Threonine and Lysine Metabolism in Halomonas huangheensis BJGMM B45
Subsystem of EMBL GEMs Halomonas huangheensis BJGMM B45, a genome-scale metabolic model of Halomonas huangheensis BJGMM B45. It holds 12 reactions and 22 genes.
The model file names no subsystems; reactions are grouped by the subsystem or pathway that their identifiers have in BiGG, VMH, KEGG or MetaCyc, so a group may be only a fragment of its pathway.

reaction | equation | compartment | EC | gene rule | PMID
ASAD: Aspartate-semialdehyde dehydrogenase | L-Aspartate 4-semialdehyde + NADP+ + Phosphate <-> 4-Phospho-L-aspartate + H+ + NADPH | cytosol | 1.2.1.11 | WP_021820919.1 or WP_021821053.1 | -
ASPK: Aspartate kinase | L-Aspartate + ATP <-> 4-Phospho-L-aspartate + ADP | cytosol | 2.7.2.4 | WP_021819913.1 | -
ATHRDHr: L-allo-threonine dehydrogenase | L-Allo-threonine + NADP+ <-> L-2-Amino-3-oxobutanoate + H+ + NADPH | cytosol | 1.1.1.381 | WP_021817089.1 | -
DHDPS: Dihydrodipicolinate synthase | L-Aspartate 4-semialdehyde + Pyruvate -> 2,3-Dihydrodipicolinate + H+ + 2 H2O | cytosol | - | WP_021820005.1 or WP_021820508.1 or WP_021820598.1 or WP_021821110.1 | -
DHDPRy: Dihydrodipicolinate reductase (NADPH) | 2,3-Dihydrodipicolinate + H+ + NADPH -> NADP+ + 2,3,4,5-Tetrahydrodipicolinate | cytosol | 1.3.1.26 | WP_021819100.1 | -
THDPS: Tetrahydrodipicolinate succinylase | H2O + Succinyl-CoA + 2,3,4,5-Tetrahydrodipicolinate -> CoA + N-Succinyl-2-L-amino-6-oxoheptanedioate | cytosol | 2.3.1.117 | WP_021819809.1 or WP_021820484.1 | -
SDPTA: Succinyldiaminopimelate transaminase | 2-Oxoglutarate + N-Succinyl-LL-2,6-diaminoheptanedioate <-> L-Glutamate + N-Succinyl-2-L-amino-6-oxoheptanedioate | cytosol | 2.6.1.17 | WP_021818285.1 or WP_021819811.1 | -
HSK: Homoserine kinase | ATP + L-Homoserine -> ADP + H+ + O-Phospho-L-homoserine | cytosol | 2.7.1.39 | WP_021817914.1 | -
THRS: Threonine synthase | H2O + O-Phospho-L-homoserine -> Phosphate + L-Threonine | cytosol | 4.2.3.1 | WP_021818047.1 | -
SDPDS: Succinyl-diaminopimelate desuccinylase | H2O + N-Succinyl-LL-2,6-diaminoheptanedioate -> LL-2,6-Diaminoheptanedioate + Succinate | cytosol | 3.5.1.18 | WP_021819395.1 or WP_021819808.1 or WP_021820258.1 | -
DAPE: Diaminopimelate epimerase | LL-2,6-Diaminoheptanedioate <-> Meso-2,6-Diaminoheptanedioate | cytosol | 5.1.1.7 | WP_021819154.1 | -
DAPDC: Diaminopimelate decarboxylase | Meso-2,6-Diaminoheptanedioate + H+ -> CO2 + L-Lysine | cytosol | 4.1.1.20 | WP_021818199.1 or WP_021819153.1 or WP_081694637.1 | -